Propanoate metabolism - Metallosphaera sedula DSM 5348
KEGG pathway mse00640
Organism: Metallosphaera sedula DSM 5348 (Prokaryotes > Archaea > Thermoproteota > Metallosphaera)
Genes are placed on KEGG's reference pathway by orthology. The organism may not use every step.
Class: Metabolism > Carbohydrate metabolism

Propanoyl-CoA metabolism, propanoyl-CoA => succinyl-CoA (module M00741, complete in this genome)
Step 1: Propanoyl-CoA => (S)-Methylmalonyl-CoA. ATP + Propanoyl-CoA + HCO3- <=> ADP + Orthophosphate + (S)-Methylmalonyl-CoA (R01859, EC 6.4.1.3). Catalysed by acetyl-CoA/propionyl-CoA carboxylase: Msed_0147; acetyl-CoA/propionyl-CoA carboxylase: Msed_1375; biotin carboxyl carrier protein: Msed_0148.
Step 2: (S)-Methylmalonyl-CoA <=> (R)-Methylmalonyl-CoA. (R)-Methylmalonyl-CoA <=> (S)-Methylmalonyl-CoA (R02765, EC 5.1.99.1). Catalysed by methylmalonyl-CoA/ethylmalonyl-CoA epimerase: Msed_0639.
Step 3: (R)-Methylmalonyl-CoA <=> Succinyl-CoA (R00833, EC 5.4.99.2). Catalysed by methylmalonyl-CoA mutase, N-terminal domain: Msed_0638; methylmalonyl-CoA mutase, C-terminal domain: Msed_2055.

Further reactions
  Propenoyl-CoA <=> 3-Hydroxypropionyl-CoA. 3-Hydroxypropionyl-CoA <=> Propenoyl-CoA + H2O (R03045, EC 4.2.1.17). Catalysed by enoyl-CoA hydratase: Msed_0384.
  Oxaloacetate + Propanoyl-CoA <=> 2-Methylcitrate. 2-Methylcitrate + CoA <=> Propanoyl-CoA + Oxaloacetate + H2O (R00931, EC 2.3.3.5). Catalysed by 2-methylcitrate synthase: Msed_1522.
  2-Methylcitrate => (Z)-But-2-ene-1,2,3-tricarboxylate. 2-Methylcitrate <=> (Z)-But-2-ene-1,2,3-tricarboxylate + H2O (R04424, EC 4.2.1.79). Catalysed by 2-methylcitrate dehydratase: Msed_0278.
  (Z)-But-2-ene-1,2,3-tricarboxylate <=> (2S,3R)-3-Hydroxybutane-1,2,3-tricarboxylate. (2S,3R)-3-Hydroxybutane-1,2,3-tricarboxylate <=> (Z)-But-2-ene-1,2,3-tricarboxylate + H2O (R04425, EC 4.2.1.99). Catalysed by aconitate hydratase A / 2-methylisocitrate dehydratase: Msed_1467.
  (2S,3R)-3-Hydroxybutane-1,2,3-tricarboxylate <=> Succinate. (2S,3R)-3-Hydroxybutane-1,2,3-tricarboxylate <=> Pyruvate + Succinate (R00409, EC 4.1.3.30). Catalysed by methylisocitrate lyase: Msed_0279.
  Propanoyl-CoA <=> Propionyladenylate. Propionyladenylate + CoA <=> AMP + Propanoyl-CoA (R00926, EC 6.2.1.1). Catalysed by acetyl-CoA synthetase: Msed_0267, Msed_1291, Msed_1353.
  Propionyladenylate <=> Propanoate. ATP + Propanoate <=> Diphosphate + Propionyladenylate (R01354, EC 6.2.1.1). Catalysed by acetyl-CoA synthetase: Msed_0267, Msed_1291, Msed_1353.
  Propanoate <=> Propanoyl-CoA. ATP + Propanoate + CoA <=> ADP + Orthophosphate + Propanoyl-CoA (R00920, EC 6.2.1.13). Catalysed by acetate---CoA ligase (ADP-forming): Msed_1399.
  Propanoyl-CoA => 2-Oxobutanoate. 2 Oxidized ferredoxin + 2-Oxobutanoate + CoA <=> 2 Reduced ferredoxin + Propanoyl-CoA + CO2 + 2 H+ (R01199, EC 1.2.7.1). Catalysed by pyruvate ferredoxin oxidoreductase alpha subunit: Msed_0308, Msed_0509, Msed_1200; pyruvate ferredoxin oxidoreductase beta subunit: Msed_0309, Msed_0510, Msed_1199; pyruvate ferredoxin oxidoreductase delta subunit: Msed_0307, Msed_0508, Msed_1201; pyruvate ferredoxin oxidoreductase gamma subunit: Msed_0306, Msed_0507.
  Enzyme N6-(dihydrolipoyl)lysine => Enzyme N6-(lipoyl)lysine. Enzyme N6-(dihydrolipoyl)lysine + NAD+ <=> Enzyme N6-(lipoyl)lysine + NADH + H+ (R07618, EC 1.8.1.4). Catalysed by dihydrolipoyl dehydrogenase: Msed_1091, Msed_1551, Msed_1971, Msed_2009.
  beta-Alanine <=> 3-Oxopropanoate. beta-Alanine + 2-Oxoglutarate <=> 3-Oxopropanoate + L-Glutamate (R00908, EC 2.6.1.19). Catalysed by 4-aminobutyrate aminotransferase: Msed_0275.
  Acetyl-CoA => Malonyl-CoA. ATP + Acetyl-CoA + HCO3- <=> ADP + Orthophosphate + Malonyl-CoA (R00742, EC 6.4.1.2). Catalysed by acetyl-CoA/propionyl-CoA carboxylase: Msed_0147; acetyl-CoA/propionyl-CoA carboxylase: Msed_1375; biotin carboxyl carrier protein: Msed_0148.
  Succinate <=> Succinyl-CoA. ATP + Succinate + CoA <=> ADP + Orthophosphate + Succinyl-CoA (R00405, EC 6.2.1.5). Catalysed by succinyl-CoA synthetase alpha subunit: Msed_1581; succinyl-CoA synthetase beta subunit: Msed_1582.

Compounds on the reference map, across all species
Acetyl-CoA; Succinate; Thiamin diphosphate; Malonyl-CoA; Succinyl-CoA; beta-Alanine; Propanoyl-CoA; 2-Oxobutanoate; Glycerone phosphate; Propanoate; (S)-Lactate; 3-Oxopropanoate; (S)-Lactaldehyde; Propanal; Acrylic acid; Methylglyoxal; Propane-1,2-diol; (S)-Methylmalonyl-CoA; Propynoate; Lactoyl-CoA; Propenoyl-CoA; 3-Hydroxypropanoate; (R)-Methylmalonyl-CoA; Methylmalonate; 2-Methylcitrate; beta-Alanyl-CoA; Propanoyl phosphate; (Z)-But-2-ene-1,2,3-tricarboxylate; (2S,3R)-3-Hydroxybutane-1,2,3-tricarboxylate; Hydroxyacetone; 3-Hydroxypropionyl-CoA; Propane-1-ol; Propionyladenylate; 2-Hydroxybutanoic acid; 3-Oxopropionyl-CoA; (S)-Methylmalonate semialdehyde; Enzyme N6-(lipoyl)lysine; Enzyme N6-(dihydrolipoyl)lysine; 2-(alpha-Hydroxypropyl)thiamine diphosphate; Enzyme N6-(S-propyldihydrolipoyl)lysine; 2-Methyl-trans-aconitate

Modules complete in this genome
  Propanoyl-CoA metabolism, propanoyl-CoA => succinyl-CoA (M00741)
  Methylcitrate cycle (M00982)

Related pathways
  Glycolysis / Gluconeogenesis; Citrate cycle (TCA cycle); Glycine, serine and threonine metabolism; Cysteine and methionine metabolism; Valine, leucine and isoleucine degradation; beta-Alanine metabolism; Pyruvate metabolism; C5-Branched dibasic acid metabolism; Pantothenate and CoA biosynthesis
